One subsystem of EMBL GEMs Demequina aurantiaca NBRC 106265, a genome-scale metabolic model of Demequina aurantiaca NBRC 106265: 3 reactions and 3 genes.
The model file names no subsystems; reactions are grouped by the subsystem or pathway that their identifiers have in BiGG, VMH, KEGG or MetaCyc, so a group may be only a fragment of its pathway.

reaction | equation | compartment | EC | gene rule | PMID
Glycerol-3-phosphate dehydrogenase (FAD) | FAD + Glycerol 3-phosphate => Dihydroxyacetone phosphate + FADH2 | cytosol | 1.1.99.5 | WP_061963241.1 | -
Gamma-hydroxybutyrate dehydrogenase (NADPH) | H+ + NADPH + Succinic semialdehyde <=> Gamma-hydroxybutyrate + NADP+ | cytosol | 1.1.1.-, 1.1.1. | WP_061964259.1 | -
Inositol 2-dehydrogenase | Myo-Inositol + NAD+ => H+ + NADH + 2-Inosose | cytosol | 1.1.1.18 | WP_061964698.1 | -

Subsystem: Central Metabolism